L-histidine degradation into L-glutamate in Candidatus Ornithobacterium hominis

Class: Amino-acid degradation. Proteins placed by automatic annotation (unreviewed entries).

Sub-pathway: N-formimidoyl-L-glutamate from L-histidine
Step 1 of 3: histidine ammonia-lyase (EC 4.3.1.3). Genes: hutH (SAMEA104719789_01258, A0A383U0S6)
  L-histidine = trans-urocanate + NH4(+) [RHEA:21232]
Step 2 of 3: urocanate hydratase (EC 4.2.1.49). Genes: hutU (SAMEA104719789_01255, A0A383U0K3)
  4-imidazolone-5-propanoate = trans-urocanate + H2O [RHEA:13101]

Sub-pathway: L-glutamate from N-formimidoyl-L-glutamate (hydrolase route)
Step 1 of 1: formimidoylglutamase (EC 3.5.3.8). Genes: hutG (SAMEA104719789_01299, A0A383U2I6)
  N-formimidoyl-L-glutamate + H2O = formamide + L-glutamate [RHEA:22492]
